A KEGG organism pathway
Organism: Thermotomaculum hydrothermale (Prokaryotes > Bacteria > Acidobacteriota > Thermotomaculum)
Derived from the reference map by orthology, which does not show that the pathway is active here.

[Reaction sequence 1 (genes listed for only part of it)]
1. D-Glucose 1-phosphate => UDP-glucose. UTP + D-Glucose 1-phosphate <=> Diphosphate + UDP-glucose (R00289, EC 2.7.7.9). Catalysed by UTP--glucose-1-phosphate uridylyltransferase: galU (TTHT_0366).
2. UDP-glucose => Amylose. Reaction R00292. No gene is listed for this step.
3. From the substrate of step 1: D-Glucose 1-phosphate => ADP-glucose. ATP + D-Glucose 1-phosphate <=> Diphosphate + ADP-glucose (R00948, EC 2.7.7.27). Catalysed by glucose-1-phosphate adenylyltransferase: glgC (TTHT_1873).
4. ADP-glucose => Amylose. ADP-glucose + Amylose <=> ADP + Amylose (R02421, EC 2.4.1.21). Catalysed by starch synthase: glgA (TTHT_0191).
5. Amylose <=> Starch (R02110, EC 2.4.1.18). Catalysed by 1,4-alpha-glucan branching enzyme: TTHT_0193.

[Reaction sequence 2]
1. Starch => D-Glucose 1-phosphate. Starch + Orthophosphate <=> Amylose + D-Glucose 1-phosphate (R02111, EC 2.4.1.1). Catalysed by glycogen phosphorylase: glgP (TTHT_0640); 4-alpha-glucanotransferase: amyA (TTHT_1874).
2. D-Glucose 1-phosphate <=> D-Glucose 6-phosphate (R08639, EC 5.4.2.2). Catalysed by phosphomannomutase / phosphoglucomutase: TTHT_0022.

[Further reactions]
- D-Glucose => D-Glucose 6-phosphate. ATP + D-Glucose <=> ADP + D-Glucose 6-phosphate (R00299, EC 2.7.1.2). Catalysed by glucokinase: glk (TTHT_1736).
- D-Glucose 6-phosphate <=> D-Fructose 6-phosphate (R00771, EC 5.3.1.9). Catalysed by glucose-6-phosphate isomerase: pgi (TTHT_0502).
- Maltose => D-Glucose + Amylose. Amylose + n D-Glucose <=> n Maltose (R05196, EC 2.4.1.25). Catalysed by 4-alpha-glucanotransferase: amyA.

Name of this pathway: Starch and sucrose metabolism - Thermotomaculum hydrothermale
KEGG pathway thyd00500
Class: Metabolism > Carbohydrate metabolism

[Modules complete in this genome]
- Glycogen biosynthesis, glucose-1P => glycogen/starch (M00854)
